Organism: Anaeromicropila populeti. Proteins placed by automatic annotation (unreviewed entries).

Sub-pathway: D-alanine from L-alanine
Step 1 of 1: alanine racemase (EC 5.1.1.1). Genes: SAMN05661086_01454 (A0A1I6J8F1)
  L-alanine = D-alanine [RHEA:20249]

Pathway: D-alanine biosynthesis (amino-acid biosynthesis) in Anaeromicropila populeti.
